A KEGG organism pathway
Organism: Mucilaginibacter saanensis (Prokaryotes > Bacteria > Bacteroidota > Mucilaginibacter)
The steps and any description are KEGG's general ones. This genome's genes are matched to them by orthology.
Only part of this genome's gene assignments is listed here.

Reaction sequence 1 (genes listed for only part of it):
Step 1: L-Methionine => S-Adenosyl-L-methionine. Orthophosphate + Diphosphate + S-Adenosyl-L-methionine <=> ATP + L-Methionine + H2O (R00177, EC 2.5.1.6). Catalysed by S-adenosylmethionine synthetase: metK (HDF21_11500).
Step 2: S-Adenosyl-L-methionine => S-Adenosyl-L-homocysteine. Reaction R04858.
Step 3: S-Adenosyl-L-homocysteine => L-Homocysteine. S-Adenosyl-L-homocysteine + H2O <=> Adenosine + L-Homocysteine (R00192, EC 3.13.2.1). Catalysed by adenosylhomocysteinase: ahcY (HDF21_10955).
Step 4: L-Serine + L-Homocysteine => L-Cystathionine. Reaction R01290.

Further reactions:
- L-Homocysteine => L-Methionine. 5-Methyltetrahydropteroyltri-L-glutamate + L-Homocysteine <=> Tetrahydropteroyltri-L-glutamate + L-Methionine (R04405, EC 2.1.1.14). Catalysed by 5-methyltetrahydropteroyltriglutamate--homocysteine methyltransferase: metE (HDF21_22770).

The pathway described above: Cysteine and methionine metabolism - Mucilaginibacter saanensis
KEGG pathway msae00270
Class: Metabolism > Amino acid metabolism
